Organism: Acer truncatum
Source: MapMan bin assignment (PLAZA 5.0)

Genes assigned to this bin (1):
- Atru.chr6.2043

MapMan bin: Multi-process regulation > Rop-GTPase regulatory system > RopGEF guanine nucleotide exchange factor activities > exchange factor (SWAP70)
Identifier: 27.4.3.3
Parent bin: Multi-process regulation > Rop-GTPase regulatory system > RopGEF guanine nucleotide exchange factor activities
